Organism: Sphingomonas melonis. Proteins placed by automatic annotation (unreviewed entries).

Member: glycerol-3-phosphate dehydrogenase [NAD(P)(+)] (EC 1.1.1.94); glycerol-3-phosphate dehydrogenase (NAD(+)) (EC 1.1.1.8). Genes: gpsA (HD841_000290, A0A7Y9K042)
  sn-glycerol 3-phosphate + NAD(+) = dihydroxyacetone phosphate + NADH + H(+) [RHEA:11092]
  sn-glycerol 3-phosphate + NADP(+) = dihydroxyacetone phosphate + NADPH + H(+) [RHEA:11096]

Pathway: glycerophospholipid metabolism (membrane lipid metabolism) in Sphingomonas melonis.
